Organism: Rattus norvegicus (translated from human by orthology)

Regulation collected from pathway and interaction resources:
- Prkaca acts on [this gene product] [PhosphoSite, iPTMnet; PMID 17565987, 23275441]
- Herc1 inhibits [this gene product] [SIGNOR; PMID 34446601]
- Signalling regulators without a cited paper, each inhibits [this gene product]: Snca [Wang]
- Crebbp induces transcription of [this gene product] [TRRUST; PMID 22771340]
- Phosphorylation at Ser120 by Camk2a [PhosphoSite]; Prkaca [PhosphoSite]
- Binding partners, no direction known: A0A023IKC9 [HINT, Macrophage, Wang; PMID 30833792, 33961781, 15653075]; A0A8I5ZNE7 [HINT, Macrophage, Wang; PMID 19490896, 27428775, 27791164, 28292943, 29636472, 30479383, 32783951, 33961781, 35271311, 35477760, 35858375, 9476896]; A0A8I6A803 [HPRD, InnateDB, Lit-BM-17, SPIKE; PMID 16189514, 16713569, 15604093]; A0A8I6A8J5 [HINT, Wang; PMID 26496610, 27791164, 28292943, 28541292, 29636472, 30479383, 32783951, 33961781, 35477760, 35858375]; A0A8I6ADL0 [HINT, Macrophage, Wang; PMID 27428775, 27791164, 29636472, 30479383, 32783951, 33961781, 35477760, 9476896]; A6IDU4 [HINT, Wang; PMID 30479383, 35271311]; A6IYS9 [DIP, HINT, IntAct; PMID 18330356, 33961781]; A6JUD4 [HINT, Macrophage, Wang; PMID 19490896, 33961781, 9476896]; A6JWF9 [HINT, Macrophage, Wang; PMID 11361004, 18922472, 19490896, 27428775, 27791164, 28292943, 28541292, 29636472, 30479383, 32783951, 33961781, 35271311, 35477760, 35858375, 9476896]; A6K5A1 [HINT, IntAct, Macrophage, SPIKE, Wang; PMID 16763564, 19490896, 22901813, 27342858, 28292943, 30479383, 32783951, 33961781, 35271311, 35477760, 9476896]; A6KC47 [BioGRID, HINT, HPRD, Lit-BM-17; PMID 9831079, 14702340, 15604093]; A6KDZ6 [HINT, HuRI, IntAct, Macrophage, SPIKE, Wang; PMID 11361004, 16763564, 19490896, 27342858, 28292943, 33961781, 35271311, 35477760, 32296183, 9476896, 16713569]; Adrm1 [HINT, Wang; PMID 18922472, 33961781]; D3ZGG0 [BioGRID, HINT, HPRD, Lit-BM-17, SPIKE; PMID 7870181, 9368056, 15604093, 16713569]; Esr1 [HINT, HPRD; PMID 14702340, 8598193]; Esrrg [HuRI, IntAct; PMID 32296183, 38225382]; Nlrc4 [Lit-BM-17, SPIKE; PMID 20085538, 27974463, 17418785]; Nr1i3 [HINT, Lit-BM-17; PMID 8603043, 15604093]; Pdc [BioGRID, HINT, Lit-BM-17; PMID 10753654, 15604093]; Pdcl [HuRI, IntAct; PMID 21516116, 25416956, 29892012, 32296183, 32814053]; Pdcl [HuRI, IntAct; PMID 21516116, 25416956, 29892012, 32296183, 32814053]; Plekho1 [IntAct, Lit-BM-17; PMID 23032291]; Psma1 [Macrophage, Wang; PMID 15653075, 9620878, 9741626]; Psma2 [HINT, Macrophage, Wang; PMID 27342858, 27791164, 28292943, 29636472, 30479383, 32783951, 35271311, 35477760, 35858375, 15653075, 9620878, 9741626]; Psma3 [Macrophage, Wang; PMID 15653075, 9620878, 9741626]; Psma4 [HINT, Macrophage, Wang; PMID 27791164, 28292943, 29636472, 30479383, 32783951, 35271311, 35477760, 35858375, 15653075, 9620878, 9741626]; Psma5 [Macrophage, Wang; PMID 15653075, 9620878, 9741626]; Psma7 [Macrophage, Wang; PMID 15653075, 9620878, 9741626]; Psmb1 [Macrophage, Wang; PMID 9620878, 9741626]; Psmb2 [HINT, Macrophage, Wang; PMID 35271311, 35858375, 9620878, 9741626]
- Binding partners, no direction known: Psmb3 [HINT, Macrophage, Wang; PMID 33961781, 35271311, 15653075, 9620878, 9741626]; Psmb4 [Macrophage, Wang; PMID 15653075, 9620878, 9741626]; Psmb5 [Macrophage, Wang; PMID 9620878, 9741626]; Psmb6 [Macrophage, Wang; PMID 15653075, 9620878, 9741626]; Psmb6l1 [Macrophage, Wang; PMID 15653075, 9620878, 9741626]; Psmb7 [Macrophage, Wang; PMID 15653075, 9620878, 9741626]; Psmb8 [Macrophage, Wang; PMID 15653075, 9620878, 9741626]; Psmc1 [HINT, Macrophage, Wang; PMID 11361004, 19490896, 26496610, 27342858, 27428775, 27791164, 28292943, 28541292, 28689658, 29636472, 30479383, 32783951, 33961781, 35271311, 35477760, 35858375, 9476896]; Psmc3 [BioGRID, HINT, HPRD, Lit-BM-17, Macrophage, SPIKE, Wang; PMID 20431057, 11463857, 19490896, 28292943, 29636472, 30479383, 33961781, 35271311, 35477760, 35858375, 20810900, 22275368, 26186194, 9476896, 16713569]; Psmc4 [HINT, HPRD, HuRI, IntAct, Lit-BM-17, Macrophage, SPIKE, Wang; PMID 17353931, 19490896, 27342858, 27428775, 27791164, 28292943, 28541292, 28689658, 29636472, 30479383, 32783951, 33961781, 35271311, 35477760, 35858375, 16189514, 29892012, 32296183, 15604093, 22275368, 9476896, 16713569]; Psmd10 [HINT, IntAct, SPIKE, Wang; PMID 17353931, 19490896, 28292943, 28689658, 33961781, 35271311, 17145710]; Psmd11 [HINT, Macrophage, Wang; PMID 19490896, 27428775, 27791164, 28292943, 28541292, 29636472, 30479383, 32783951, 33961781, 35271311, 35477760, 35858375, 9476896]; Psmd12 [HINT, Wang; PMID 28292943, 33961781, 35271311]; Psmd13 [HINT, IntAct, Macrophage, SPIKE, Wang; PMID 17353931, 33961781, 35271311, 9476896]; Psmd2 [HINT, IntAct, Macrophage, Wang; PMID 16763564, 19490896, 27791164, 28292943, 28689658, 30479383, 32783951, 33961781, 35271311, 35477760, 9476896]; Psmd4 [HINT, IntAct, Macrophage, SPIKE, Wang; PMID 16990800, 33961781, 35271311, 9476896]; Psmd6 [HINT, IntAct, Macrophage, SPIKE, Wang; PMID 17353931, 27428775, 27791164, 28292943, 28541292, 29636472, 30479383, 32783951, 33961781, 35271311, 35477760, 35858375, 9476896, 17145710]; Psmd7 [HINT, Macrophage, Wang; PMID 19490896, 19615732, 27428775, 27791164, 28292943, 29636472, 33961781, 35271311, 35477760, 9476896]; Psmd8 [HINT, Macrophage, Wang; PMID 27428775, 27791164, 29636472, 30479383, 32783951, 33961781, 35477760, 9476896]; Rara [HINT, Lit-BM-17; PMID 12503607, 8598193, 8603043, 19144644]; Rxra [HINT, HPRD; PMID 8598193, 8603043, 7870181]; Ska1 [HINT, HuRI, IntAct; PMID 26496610, 33961781, 32296183]; Sp1 [HINT, HPRD, SPIKE; PMID 10816420, 18572193, 16713569]; Tfip11 [HuRI, SPIKE; PMID 16713569]; Tnnt1 [HPRD, SPIKE; PMID 16189514, 16713569]; Traf6 [HINT, IntAct, SPIKE; PMID 14743216, 17353931, 33961781, 17145710]; Uchl5 [HINT, Wang; PMID 18922472, 19490896, 19615732, 33961781, 35271311]

Target: Psmc5
Identifier: P62198
Protein name: 26S proteasome regulatory subunit 8